Lipid metabolism > glycerolipid biosynthesis > phosphatidate > mitochondrial lysophosphatidate biosynthesis
Setaria viridis, MapMan bin assignment (PLAZA 5.0)

Identifier: 5.2.1.3
Parent bin: Lipid metabolism > glycerolipid biosynthesis > phosphatidate
Child terms with annotated genes: Lipid metabolism > glycerolipid biosynthesis > phosphatidate > mitochondrial lysophosphatidate biosynthesis > glycerol-3-phosphate acyltransferase (GPAT1-3) (7)

Lipid metabolism > glycerolipid biosynthesis > phosphatidate > mitochondrial lysophosphatidate biosynthesis > glycerol-3-phosphate acyltransferase (GPAT1-3) (7):
- LOC117838246 (probable glycerol-3-phosphate acyltransferase 3)
- LOC117857783 (glycerol-3-phosphate acyltransferase 1)
- LOC117847131 (probable glycerol-3-phosphate acyltransferase 3)
- LOC117859308 (probable glycerol-3-phosphate acyltransferase 3)
- LOC117855033 (probable glycerol-3-phosphate acyltransferase 3)
- LOC117847969 (probable glycerol-3-phosphate acyltransferase 3)
- LOC117866261 (probable glycerol-3-phosphate acyltransferase 3)
